MapMan bin: RNA processing > RNA modification > tRNA maturation > tRNA methylation
Species: Glycine max
Database: MapMan bin assignment (MapMan store resource 533)
Identifier: 16.2.4.12
Parent bin: RNA processing > RNA modification > tRNA maturation
Child terms with annotated genes: RNA processing > RNA modification > tRNA maturation > tRNA methylation > TRM6-TRM61 tRNA adenine-methyltransferase complex (4); RNA processing > RNA modification > tRNA maturation > tRNA methylation > tRNA guanine-methyltransferase (TRM5) (4); RNA processing > RNA modification > tRNA maturation > tRNA methylation > tRNA guanine-methyltransferase (TRM10) (2); RNA processing > RNA modification > tRNA maturation > tRNA methylation > tRNA adenine-methyltransferase (TRM13) (1); RNA processing > RNA modification > tRNA maturation > tRNA methylation > tRNA cytidine-methyltransferase (TRM140) (2); RNA processing > RNA modification > tRNA maturation > tRNA methylation > TRM7-TRM732/TRM734 tRNA cytidine/guanine-methyltransferase complex (4); RNA processing > RNA modification > tRNA maturation > tRNA methylation > TRM8-TRM82 tRNA guanine-methyltransferase complex (4); RNA processing > RNA modification > tRNA maturation > tRNA methylation > TRM9-TRM112 tRNA uridine-methyltransferase complex (4); RNA processing > RNA modification > tRNA maturation > tRNA methylation > TRM11-TRM112 tRNA guanine-methyltransferase complex (4); RNA processing > RNA modification > tRNA maturation > tRNA methylation > tRNA guanine-methyltransferase (TRM1) (3); RNA processing > RNA modification > tRNA maturation > tRNA methylation > tRNA uridine-methyltransferase (TRM2) (5); RNA processing > RNA modification > tRNA maturation > tRNA methylation > tRNA guanine-methyltransferase (TRM3) (1); RNA processing > RNA modification > tRNA maturation > tRNA methylation > tRNA cytidine-methyltransferase (TRM4) (4)

RNA processing > RNA modification > tRNA maturation > tRNA methylation > TRM6-TRM61 tRNA adenine-methyltransferase complex (4):
- LOC100783601 (tRNA (adenine(58)-N(1))-methyltransferase non-catalytic subunit trm6)
- LOC102665775 (tRNA (adenine(58)-N(1))-methyltransferase catalytic subunit TRMT61A)
- LOC100793069 (tRNA (adenine(58)-N(1))-methyltransferase catalytic subunit TRMT61A)
- LOC100788691 (tRNA (adenine(58)-N(1))-methyltransferase non-catalytic subunit trm6)

RNA processing > RNA modification > tRNA maturation > tRNA methylation > tRNA guanine-methyltransferase (TRM5) (4):
glyma.05g012700, LOC100797627, glyma.17g120800, LOC100793959

RNA processing > RNA modification > tRNA maturation > tRNA methylation > tRNA guanine-methyltransferase (TRM10) (2):
LOC100783260 LOC100779099

RNA processing > RNA modification > tRNA maturation > tRNA methylation > tRNA adenine-methyltransferase (TRM13) (1):
- LOC100793810 (tRNA:m(4)X modification enzyme TRM13 homolog)

RNA processing > RNA modification > tRNA maturation > tRNA methylation > tRNA cytidine-methyltransferase (TRM140) (2):
- glyma.17g226800
- LOC100789229 (uncharacterized LOC100789229)

RNA processing > RNA modification > tRNA maturation > tRNA methylation > TRM7-TRM732/TRM734 tRNA cytidine/guanine-methyltransferase complex (4):
- LOC100776536 (thyroid adenoma-associated protein homolog)
- LOC100780968 (uncharacterized LOC100780968)
- LOC100807592 (putative tRNA (cytidine(32)/guanosine(34)-2'-O)-methyltransferase)
- LOC100809923 (putative tRNA (cytidine(32)/guanosine(34)-2'-O)-methyltransferase)

RNA processing > RNA modification > tRNA maturation > tRNA methylation > TRM8-TRM82 tRNA guanine-methyltransferase complex (4):
LOC100786310 LOC100806128 LOC100809122 LOC100805471

RNA processing > RNA modification > tRNA maturation > tRNA methylation > TRM9-TRM112 tRNA uridine-methyltransferase complex (4):
- LOC100500562 (uncharacterized LOC100500562)
- LOC100784028 (tRNA (carboxymethyluridine(34)-5-O)-methyltransferase)
- LOC100792831 (multifunctional methyltransferase subunit TRM112 homolog A)
- LOC100807751 (alkylated DNA repair protein alkB homolog 8-like)

RNA processing > RNA modification > tRNA maturation > tRNA methylation > TRM11-TRM112 tRNA guanine-methyltransferase complex (4):
LOC100500562 LOC100792831 LOC100790476 LOC100814705

RNA processing > RNA modification > tRNA maturation > tRNA methylation > tRNA guanine-methyltransferase (TRM1) (3):
LOC100777825, LOC100788340, LOC100800256

RNA processing > RNA modification > tRNA maturation > tRNA methylation > tRNA uridine-methyltransferase (TRM2) (5):
- LOC100777601 (zinc finger CCCH domain-containing protein 24)
- glyma.15g022200
- LOC100777466 (uncharacterized RNA methyltransferase PG_1095)
- glyma.06g213900
- LOC100816103 (zinc finger CCCH domain-containing protein 24)

RNA processing > RNA modification > tRNA maturation > tRNA methylation > tRNA guanine-methyltransferase (TRM3) (1):
LOC100809637

RNA processing > RNA modification > tRNA maturation > tRNA methylation > tRNA cytidine-methyltransferase (TRM4) (4):
LOC100808598 LOC100808859 glyma.05g176200 glyma.18g015600
